Arginine biosynthesis in Candidatus Vallotia cooleyia

Genome GCF_020541305.1 (Betaproteobacteria); 6 of 12 orthologous groups present.

- ArgE, Acetylornithine deacetylase (COG0624; EC 3.5.1.16): GJV44_RS00595 (WP_226806841.1, 379 aa)
  N(2)-acetyl-L-ornithine + H2O = L-ornithine + acetate
- CarA, Carbamoylphosphate synthase small subunit (COG0505; EC 6.3.5.5): GJV44_RS01175 (WP_226806685.1, 386 aa)
  hydrogencarbonate + L-glutamine + 2 ATP + H2O = carbamoyl phosphate + L-glutamate + 2 ADP + phosphate + 2 H(+)
- CarB, Carbamoylphosphate synthase large subunit (COG0458; EC 6.3.5.5): GJV44_RS01170 (WP_226806684.1, 1084 aa)
  hydrogencarbonate + L-glutamine + 2 ATP + H2O = carbamoyl phosphate + L-glutamate + 2 ADP + phosphate + 2 H(+)
- ArgF, Ornithine carbamoyltransferase (COG0078; EC 2.1.3.3): GJV44_RS01830 (WP_226806791.1, 309 aa)
  carbamoyl phosphate + L-ornithine = L-citrulline + phosphate + H(+)
- ArgG, Argininosuccinate synthase (COG0137; EC 6.3.4.5): GJV44_RS04430 (WP_226806935.1, 453 aa)
  L-citrulline + L-aspartate + ATP = 2-(N(omega)-L-arginino)succinate + AMP + diphosphate + H(+)
- ArgH, Argininosuccinate lyase (COG0165; EC 4.3.2.1): GJV44_RS01620 (WP_226806752.1, 470 aa)
  2-(N(omega)-L-arginino)succinate = fumarate + L-arginine
Not found in this genome: ArgA (COG1246), ArgJ (COG1364), ArgB (COG0548), ArgC (COG0002), ArgD (COG0160), ArgD (COG4992)
